# Long-term potentiation - Cervus canadensis (wapiti)
KEGG pathway ccad04720
Organism: Cervus canadensis (wapiti) (Eukaryotes > Animals > Mammals > Artiodactyla)
Derived from the reference map by orthology, which does not show that the pathway is active here.
Class: Organismal Systems > Nervous system

Hippocampal long-term potentiation (LTP), a long-lasting increase in synaptic efficacy, is the molecular basis for learning and memory. Tetanic stimulation of afferents in the CA1 region of the hippocampus induces glutamate release and activation of glutamate receptors in dendritic spines. A large increase in [Ca2+]i resulting from influx through NMDA receptors leads to constitutive activation of CaM kinase II (CaM KII) . Constitutively active CaM kinase II phosphorylates AMPA receptors, resulting in potentiation of the ionic conductance of AMPA receptors. Early-phase LTP (E-LTP) expression is due, in part, to this phosphorylation of the AMPA receptor. It is hypothesized that postsynaptic Ca2+ increases generated through NMDA receptors activate several signal transduction pathways including the Erk/MAP kinase and cAMP regulatory pathways. The convergence of these pathways at the level of the CREB/CRE transcriptional pathway may increase expression of a family of genes required for late-phase LTP (L-LTP).

Interactions and regulation (reference wiring, genes placed by orthology):
* L-Glutamate activates GRIA1/GRIA2, GRIN1 group (GRIN1, GRIN2A, GRIN2B, GRIN2C, GRIN2D) and GRM1/GRM5.
* GRIA1/GRIA2 acts indirectly on GRIN1 group.
* GRIN1 group is linked to CALM3 group (CALM3, CALM2, CALML4, CALM1, CALML6, 122420753 [CALM], 122445547 [CALM], 122448285 [CALM], 122448900 [CALM], 122453208 [CALM]) via Calcium cation.
* CALM3 group is linked to CACNA1C and ITPR1/ITPR2/ITPR3 via Calcium cation.
* CALM3 group activates PPP3CA group (PPP3CA, PPP3CC, PPP3CB, PPP3R2, PPP3R1), ADCY1/ADCY8, CAMK2D group (CAMK2D, CAMK2B, CAMK2A, CAMK2G), HRAS group (HRAS, KRAS, NRAS, 122446047 [KRAS]) and CAMK4.
* ADCY1/ADCY8 is linked to PRKACB/PRKACA and RAPGEF3 via 3',5'-Cyclic AMP.
* RAPGEF3 activates RAP1A/RAP1B.
* RAP1A/RAP1B activates BRAF/RAF1/ARAF.
* BRAF/RAF1/ARAF activates MAP2K1 group (MAP2K1, 122440231 [MAP2K2], 122440910 [MAP2K2], 122446062 [MAP2K2]).
* MAP2K1 group activates MAPK3/MAPK1/122447261 [ERK].
* MAPK3/MAPK1/122447261 [ERK] activates RPS6KA1 group (RPS6KA1, RPS6KA2, RPS6KA3, RPS6KA6).
* RPS6KA1 group activates ATF4/122444829 [ATF4] by phosphorylation.
* PRKACB/PRKACA activates RAP1A/RAP1B and MAPK3/MAPK1/122447261 [ERK].
* PRKACB/PRKACA activates GRIA1/GRIA2 and PPP1R1A by phosphorylation.
* PPP1R1A inhibits PPP1CC group (PPP1CC, PPP1CA, PPP1CB, 122435753 [PPP1C], 122440096 [PPP1C]).
* PPP1CC group inhibits CAMK2D group.
* CAMK2D group activates GRM1/GRM5.
* CAMK2D group activates GRIA1/GRIA2 by phosphorylation.
* CAMK2D group acts indirectly on MAPK3/MAPK1/122447261 [ERK].
* GRM1/GRM5 activates GNAQ.
* GNAQ activates PLCB3 group (PLCB3, PLCB2, PLCB1, PLCB4).
* PLCB3 group is linked to PRKCA/PRKCB/PRKCG via Diacylglycerol.
* PLCB3 group is linked to ITPR1/ITPR2/ITPR3 via D-myo-Inositol 1,4,5-trisphosphate.
* PRKCA/PRKCB/PRKCG acts indirectly on GRIN1 group.
* PPP3CA group inhibits PPP1R1A.
* HRAS group activates BRAF/RAF1/ARAF.
* CAMK4 activates EP300/CREBBP by phosphorylation.
* EP300/CREBBP binds ATF4/122444829 [ATF4].

Genes:
* PRKCG (122420171): protein kinase C gamma type [K19663; EC 2.7.11.13]
* 122420753: calmodulin-1-like [K02183]
* CALM3 (122420755): calmodulin-3 [K02183]
* GRIN2D (122421596): glutamate receptor ionotropic, NMDA 2D [K05212]
* CAMK2D (122422042): calcium/calmodulin-dependent protein kinase type II subunit delta isoform X1 [K04515; EC 2.7.11.17]
* PPP3CA (122422203): serine/threonine-protein phosphatase 2B catalytic subunit alpha isoform isoform X1 [K04348; EC 3.1.3.16]
* ATF4 (122423084): cyclic AMP-dependent transcription factor ATF-4 [K04374]
* EP300 (122423237): histone acetyltransferase p300 isoform X1 [K04498; EC 2.3.1.48]
* PPP1CC (122423576): serine/threonine-protein phosphatase PP1-gamma catalytic subunit [K06269; EC 3.1.3.16]
* ITPR2 (122423671): inositol 1,4,5-trisphosphate receptor type 2 isoform X1 [K04959]
* KRAS (122423876): GTPase KRas isoform X1 [K07827]
* GRIN2B (122423939): glutamate receptor ionotropic, NMDA 2B [K05210]
* CACNA1C (122424089): voltage-dependent L-type calcium channel subunit alpha-1C isoform X1 [K04850]
* ITPR1 (122424343): inositol 1,4,5-trisphosphate receptor type 1 isoform X1 [K04958]
* PRKCA (122424748): protein kinase C alpha type isoform X1 [K02677; EC 2.7.11.13]
* RAF1 (122425059): RAF proto-oncogene serine/threonine-protein kinase isoform X1 [K04366; EC 2.7.11.1]
* RPS6KA1 (122426433): ribosomal protein S6 kinase alpha-1 isoform X1 [K04373; EC 2.7.11.1]
* RAP1B (122427076): ras-related protein Rap-1b [K07836]
* PPP1R1A (122427430): protein phosphatase 1 regulatory subunit 1A isoform X1 [K08050]
* RAPGEF3 (122427721): rap guanine nucleotide exchange factor 3 isoform X1 [K08014]
* ITPR3 (122430147): inositol 1,4,5-trisphosphate receptor type 3 [K04960]
* HRAS (122430591): GTPase HRas isoform X1 [K02833]
* PLCB3 (122430651): 1-phosphatidylinositol 4,5-bisphosphate phosphodiesterase beta-3 isoform X1 [K05858; EC 3.1.4.11]
* PPP1CA (122430818): serine/threonine-protein phosphatase PP1-alpha catalytic subunit [K06269; EC 3.1.3.16]
* GRM5 (122430926): metabotropic glutamate receptor 5 isoform X1 [K04604]
* PPP3CC (122431708): serine/threonine-protein phosphatase 2B catalytic subunit gamma isoform isoform X1 [K04348; EC 3.1.3.16]
* PPP3R2 (122431959): calcineurin subunit B type 2 [K06268]
* CREBBP (122432734): CREB-binding protein [K04498; EC 2.3.1.48]
* MAPK3 (122433033): mitogen-activated protein kinase 3 [K04371; EC 2.7.11.24]
* PRKCB (122433081): protein kinase C beta type isoform X1 [K19662; EC 2.7.11.13]
* GRIN2A (122433444): glutamate receptor ionotropic, NMDA 2A [K05209]
* GRM1 (122434178): metabotropic glutamate receptor 1 isoform X1 [K04603]
* RPS6KA2 (122434217): ribosomal protein S6 kinase alpha-2 isoform X1 [K04373; EC 2.7.11.1]
* RPS6KA3 (122434323): ribosomal protein S6 kinase alpha-3 isoform X1 [K04373; EC 2.7.11.1]
* ARAF (122434589): serine/threonine-protein kinase A-Raf isoform X1 [K08845; EC 2.7.11.1]
* GRIN2C (122435222): glutamate receptor ionotropic, NMDA 2C isoform X1 [K05211]
* RPS6KA6 (122435331): ribosomal protein S6 kinase alpha-6 isoform X1 [K04373; EC 2.7.11.1]
* 122435753: serine/threonine-protein phosphatase PP1-gamma catalytic subunit-like [K06269; EC 3.1.3.16]
* NRAS (122435924): GTPase NRas [K07828]
* RAP1A (122436539): ras-related protein Rap-1A [K04353]
* PRKACB (122436774): cAMP-dependent protein kinase catalytic subunit beta isoform X1 [K04345; EC 2.7.11.11]
* ADCY1 (122438514): adenylate cyclase type 1 [K08041; EC 4.6.1.1]
* CAMK2B (122438529): calcium/calmodulin-dependent protein kinase type II subunit beta isoform X1 [K04515; EC 2.7.11.17]
* BRAF (122438725): serine/threonine-protein kinase B-raf isoform X1 [K04365; EC 2.7.11.1]
* CAMK4 (122439461): calcium/calmodulin-dependent protein kinase type IV [K05869; EC 2.7.11.17]
* GRIA1 (122439666): glutamate receptor 1 isoform X1 [K05197]
* CAMK2A (122439705): calcium/calmodulin-dependent protein kinase type II subunit alpha isoform X1 [K04515; EC 2.7.11.17]
* 122440096: serine/threonine-protein phosphatase PP1-gamma catalytic subunit [K06269; EC 3.1.3.16]
* 122440231: dual specificity mitogen-activated protein kinase kinase 2-like [K04369; EC 2.7.12.2]
* PRKACA (122440547): cAMP-dependent protein kinase catalytic subunit alpha [K04345; EC 2.7.11.11]
* 122440910: dual specificity mitogen-activated protein kinase kinase 2-like [K04369; EC 2.7.12.2]
* CALM2 (122441648): calmodulin-2 [K02183]
* PPP3R1 (122441856): calcineurin subunit B type 1 [K06268]
* PPP1CB (122441910): serine/threonine-protein phosphatase PP1-beta catalytic subunit [K06269; EC 3.1.3.16]
* GRIN1 (122442399): glutamate receptor ionotropic, NMDA 1 isoform X1 [K05208]
* MAP2K1 (122443062): dual specificity mitogen-activated protein kinase kinase 1 isoform X1 [K04368; EC 2.7.12.2]
* CALML4 (122443081): calmodulin-like protein 4 isoform X1 [K02183]
* PLCB2 (122443383): 1-phosphatidylinositol 4,5-bisphosphate phosphodiesterase beta-2 isoform X1 [K05858; EC 3.1.4.11]
* CALM1 (122443955): calmodulin-1 isoform X1 [K02183]
* 122444829: cyclic AMP-dependent transcription factor ATF-4 [K04374]
* 122445547: calmodulin-1 [K02183]
* 122446047: GTPase KRas [K07827]
* 122446062: LOW QUALITY PROTEIN: dual specificity mitogen-activated protein kinase kinase 2-like [K04369; EC 2.7.12.2]
* CAMK2G (122446388): calcium/calmodulin-dependent protein kinase type II subunit gamma isoform X1 [K04515; EC 2.7.11.17]
* PPP3CB (122446399): serine/threonine-protein phosphatase 2B catalytic subunit beta isoform isoform X1 [K04348; EC 3.1.3.16]
* 122447261: mitogen-activated protein kinase 1-like [K04371; EC 2.7.11.24]
* 122448285: calmodulin-like [K02183]
* PLCB1 (122448380): 1-phosphatidylinositol 4,5-bisphosphate phosphodiesterase beta-1 isoform X1 [K05858; EC 3.1.4.11]
* PLCB4 (122448381): 1-phosphatidylinositol 4,5-bisphosphate phosphodiesterase beta-4 isoform X1 [K05858; EC 3.1.4.11]
* 122448900: calmodulin-2/4-like [K02183]
* ADCY8 (122451315): adenylate cyclase type 8 isoform X1 [K08048; EC 4.6.1.1]
* CALML6 (122451732): LOW QUALITY PROTEIN: calmodulin-like protein 6 [K02183]
* GNAQ (122453031): guanine nucleotide-binding protein G(q) subunit alpha [K04634]
* 122453208: calmodulin-1-like [K02183]
* GRIA2 (122453582): glutamate receptor 2 isoform X1 [K05198]
* MAPK1 (122455309): mitogen-activated protein kinase 1 [K04371; EC 2.7.11.24]

Compounds on the reference map, across all species:
L-Glutamate; Calcium cation; Diacylglycerol; Magnesium cation; 3',5'-Cyclic AMP; D-myo-Inositol 1,4,5-trisphosphate; Sodium cation

Related pathways:
* MAPK signaling pathway; Calcium signaling pathway; Glutamatergic synapse
